Organism: Zea mays
Source: MapMan bin assignment (PLAZA 5.0)

Genes assigned to this bin (1):
- LOC103626355 (DNA repair protein REV1)

MapMan bin: DNA damage response > DNA repair polymerase activities > DNA polymerase (REV1)
Identifier: 14.2.5
Parent bin: DNA damage response > DNA repair polymerase activities
